A KEGG organism pathway
Organism: Bradyrhizobium quebecense (Prokaryotes > Bacteria > Alphaproteobacteria > Bradyrhizobium)
Projected from a reference pathway through KEGG orthologs, so not all of it need apply to this organism.

Reaction sequence 1
1) Uroporphyrinogen III => Precorrin 2. 2 S-Adenosyl-L-methionine + Uroporphyrinogen III <=> 2 S-Adenosyl-L-homocysteine + Precorrin 2 (R03194, EC 2.1.1.107). Catalysed by uroporphyrin-III C-methyltransferase / precorrin-2 dehydrogenase / sirohydrochlorin ferrochelatase: cysG (J4P68_0023580); uroporphyrin-III C-methyltransferase: cobA (J4P68_0033675).
2) Precorrin 2 => Precorrin 3A. S-Adenosyl-L-methionine + Precorrin 2 <=> S-Adenosyl-L-homocysteine + Precorrin 3A + H+ (R03948, EC 2.1.1.130). Catalysed by precorrin-2/cobalt-factor-2 C20-methyltransferase: J4P68_0033640.
3) Precorrin 3A => Precorrin 3B. Precorrin 3A + Oxygen + NADH + H+ <=> Precorrin 3B + NAD+ + H2O (R05217, EC 1.14.13.83). Catalysed by precorrin-3B synthase: cobG (J4P68_0033630).
4) Precorrin 3B => Precorrin 4. S-Adenosyl-L-methionine + Precorrin 3B <=> S-Adenosyl-L-homocysteine + Precorrin 4 (R05180, EC 2.1.1.131). Catalysed by precorrin-3B C17-methyltransferase / cobalt-factor III methyltransferase: cobJ (J4P68_0033645).
5) Precorrin 4 => Precorrin 5. S-Adenosyl-L-methionine + Precorrin 4 <=> S-Adenosyl-L-homocysteine + Precorrin 5 (R05181, EC 2.1.1.133). Catalysed by precorrin-4/cobalt-precorrin-4 C11-methyltransferase: cobM (J4P68_0033665).
6) Precorrin 5 => Precorrin 6X. Precorrin 6X + Acetate + S-Adenosyl-L-homocysteine <=> Precorrin 5 + S-Adenosyl-L-methionine + H2O (R05219, EC 2.1.1.152). Catalysed by precorrin-6A synthase: cobF (J4P68_0033680).
7) Precorrin 6X => Precorrin 6Y. Precorrin 6Y + NADP+ <=> Precorrin 6X + NADPH + H+ (R05150, EC 1.3.1.54). Catalysed by precorrin-6A/cobalt-precorrin-6A reductase: J4P68_0033650.
8) Precorrin 6Y => Precorrin 8X. 2 S-Adenosyl-L-methionine + Precorrin 6Y <=> 2 S-Adenosyl-L-homocysteine + Precorrin 8X + CO2 (R05149, EC 2.1.1.132). Catalysed by precorrin-6B C5,15-methyltransferase / cobalt-precorrin-6B C5,C15-methyltransferase: cbiE (J4P68_0033655).
9) Precorrin 8X <=> Hydrogenobyrinate (R05177, EC 5.4.99.61). Catalysed by precorrin-8X/cobalt-precorrin-8 methylmutase: J4P68_0033635.
10) Hydrogenobyrinate => Hydrogenobyrinate a,c diamide. Hydrogenobyrinate + 2 L-Glutamine + 2 ATP + 2 H2O <=> Hydrogenobyrinate a,c diamide + 2 Orthophosphate + 2 L-Glutamate + 2 ADP (R05224, EC 6.3.5.9). Catalysed by cobyrinic acid a,c-diamide synthase: J4P68_0033670.
11) Hydrogenobyrinate a,c diamide => Cob(II)yrinate a,c diamide. Hydrogenobyrinate a,c diamide + Cobalt ion + ATP + H2O <=> Cob(II)yrinate a,c diamide + Orthophosphate + ADP + H+ (R05227, EC 6.6.1.2). Catalysed by cobaltochelatase CobN: cobN (J4P68_0033625); cobaltochelatase CobS: cobS (J4P68_0021350); cobaltochelatase CobT: cobT (J4P68_0021360).

Reaction sequence 2
1) Cob(II)yrinate a,c diamide => Adenosyl cobyrinate a,c diamide. 2 ATP + 2 Cob(II)yrinate a,c diamide + [Reduced NADPH---hemoprotein reductase] <=> 2 Triphosphate + 2 Adenosyl cobyrinate a,c diamide + [Oxidized NADPH---hemoprotein reductase] (R12184, EC 2.5.1.17). Catalysed by cob(I)alamin adenosyltransferase: J4P68_0014825; cob(I)alamin adenosyltransferase: cobO (J4P68_0033610).
2) Adenosyl cobyrinate a,c diamide => Adenosyl cobyrinate hexaamide. Adenosyl cobyrinate a,c diamide + 4 L-Glutamine + 4 ATP + 4 H2O <=> Adenosyl cobyrinate hexaamide + 4 L-Glutamate + 4 Orthophosphate + 4 ADP (R05225, EC 6.3.5.10). Catalysed by adenosylcobyric acid synthase: J4P68_0033605.
3) Adenosyl cobyrinate hexaamide => Adenosyl cobinamide. ATP + Adenosyl cobyrinate hexaamide + (R)-1-Aminopropan-2-ol <=> ADP + Orthophosphate + Adenosyl cobinamide (R07302, EC 6.3.1.10). Catalysed by cobalamin biosynthesis protein CobC: cobD (J4P68_0033600); adenosylcobinamide-phosphate synthase: cbiB (J4P68_0033595).
4) Adenosyl cobinamide => Adenosyl cobinamide phosphate. Adenosyl cobinamide + ATP <=> Adenosyl cobinamide phosphate + ADP (R05221, EC 2.7.1.156). Catalysed by adenosylcobinamide kinase / adenosylcobinamide-phosphate guanylyltransferase: cobU (J4P68_0033590). Alternatively: Adenosyl cobinamide + GTP <=> Adenosyl cobinamide phosphate + GDP (R06558, EC 2.7.1.156). Catalysed by adenosylcobinamide kinase / adenosylcobinamide-phosphate guanylyltransferase: cobU.
  Alternative to steps 3-4: Adenosyl cobyrinate hexaamide => Adenosyl cobinamide phosphate. Adenosyl cobyrinate hexaamide + D-1-Aminopropan-2-ol O-phosphate + ATP <=> Adenosyl cobinamide phosphate + ADP + Orthophosphate (R06529, EC 6.3.1.10). Catalysed by cobalamin biosynthesis protein CobC: cobD; adenosylcobinamide-phosphate synthase: cbiB.
5) Adenosyl cobinamide phosphate => Adenosine-GDP-cobinamide. Adenosyl cobinamide phosphate + GTP <=> Adenosine-GDP-cobinamide + Diphosphate (R05222, EC 2.7.7.62). Catalysed by adenosylcobinamide kinase / adenosylcobinamide-phosphate guanylyltransferase: cobU.
6) New starting compound: Dimethylbenzimidazole => N1-(5-Phospho-alpha-D-ribosyl)-5,6-dimethylbenzimidazole. Nicotinate D-ribonucleotide + Dimethylbenzimidazole <=> Nicotinate + N1-(5-Phospho-alpha-D-ribosyl)-5,6-dimethylbenzimidazole + H+ (R04148, EC 2.4.2.21). Catalysed by nicotinate-nucleotide--dimethylbenzimidazole phosphoribosyltransferase: cobT (J4P68_0013215).
7) N1-(5-Phospho-alpha-D-ribosyl)-5,6-dimethylbenzimidazole => alpha-Ribazole. N1-(5-Phospho-alpha-D-ribosyl)-5,6-dimethylbenzimidazole + H2O <=> alpha-Ribazole + Orthophosphate (R04594, EC 3.1.3.73). Catalysed by alpha-ribazole phosphatase: J4P68_0003290, J4P68_0013205.
8) Adenosine-GDP-cobinamide + alpha-Ribazole => Cobamide coenzyme. Cobamide coenzyme + GMP <=> Adenosine-GDP-cobinamide + alpha-Ribazole (R05223, EC 2.7.8.26). Catalysed by adenosylcobinamide-GDP ribazoletransferase: cobS (J4P68_0013210).

Reaction sequence 3 (genes listed for only part of it)
1) Uroporphyrinogen III => Precorrin 2. Reaction R03194 (cysG, cobA), as in step 1 of reaction sequence 1.
2) Precorrin 2 => Sirohydrochlorin. Precorrin 2 + NAD+ <=> Sirohydrochlorin + NADH + H+ (R03947, EC 1.3.1.76). Catalysed by uroporphyrin-III C-methyltransferase / precorrin-2 dehydrogenase / sirohydrochlorin ferrochelatase: cysG.
3) Sirohydrochlorin => Cobalt-sirohydrochlorin. Reaction R05807. No gene is listed for this step.
4) Cobalt-sirohydrochlorin => Cobalt-factor III. Cobalt-sirohydrochlorin + S-Adenosyl-L-methionine <=> Cobalt-factor III + S-Adenosyl-L-homocysteine (R05808, EC 2.1.1.151). Catalysed by precorrin-2/cobalt-factor-2 C20-methyltransferase: J4P68_0033640.
5) Cobalt-factor III => Cobalt-precorrin 4. S-Adenosyl-L-methionine + Cobalt-factor III + Reduced acceptor <=> S-Adenosyl-L-homocysteine + Cobalt-precorrin 4 + Acceptor (R11580, EC 2.1.1.272). Catalysed by precorrin-3B C17-methyltransferase / cobalt-factor III methyltransferase: cobJ.
6) Cobalt-precorrin 4 => Cobalt-precorrin 5A. Cobalt-precorrin 4 + S-Adenosyl-L-methionine <=> Cobalt-precorrin 5A + S-Adenosyl-L-homocysteine (R05810, EC 2.1.1.271). Catalysed by precorrin-4/cobalt-precorrin-4 C11-methyltransferase: cobM.
7) Cobalt-precorrin 5A => Cobalt-precorrin 5B. Cobalt-precorrin 5A + H2O <=> Cobalt-precorrin 5B + Acetaldehyde (R07772, EC 3.7.1.12). Catalysed by cobalt-precorrin 5A hydrolase: J4P68_0033660.
8) Cobalt-precorrin 5B => Cobalt-precorrin 6. Reaction R07773. No gene is listed for this step.
9) Cobalt-precorrin 6 => Cobalt-dihydro-precorrin 6. Cobalt-precorrin 6 + NADH + H+ <=> Cobalt-dihydro-precorrin 6 + NAD+ (R05812, EC 1.3.1.106). Catalysed by precorrin-6A/cobalt-precorrin-6A reductase: J4P68_0033650.
10) Cobalt-dihydro-precorrin 6 => Cobalt-precorrin 7. Cobalt-dihydro-precorrin 6 + S-Adenosyl-L-methionine <=> Cobalt-precorrin 7 + S-Adenosyl-L-homocysteine + CO2 (R07774, EC 2.1.1.196). Catalysed by precorrin-6B C5,15-methyltransferase / cobalt-precorrin-6B C5,C15-methyltransferase: cbiE.
11) Cobalt-precorrin 7 => Cobalt-precorrin 8. Cobalt-precorrin 7 + S-Adenosyl-L-methionine <=> Cobalt-precorrin 8 + S-Adenosyl-L-homocysteine (R07775, EC 2.1.1.289). Catalysed by precorrin-6B C5,15-methyltransferase / cobalt-precorrin-6B C5,C15-methyltransferase: cbiE.
12) Cobalt-precorrin 8 <=> Cobyrinate (R05814, EC 5.4.99.60). Catalysed by precorrin-8X/cobalt-precorrin-8 methylmutase: J4P68_0033635.
13) Cobyrinate => Cob(II)yrinate a,c diamide. Cobyrinate + 2 L-Glutamine + 2 ATP + 2 H2O <=> Cob(II)yrinate a,c diamide + 2 L-Glutamate + 2 ADP + 2 Orthophosphate (R05815, EC 6.3.5.11). Catalysed by cobyrinic acid a,c-diamide synthase: J4P68_0033670.

Reaction sequence 4 (genes listed for only part of it)
1) L-Glutamate => L-Glutamyl-tRNA(Glu). tRNA(Glu) + L-Glutamate + ATP <=> L-Glutamyl-tRNA(Glu) + Diphosphate + AMP (R05578, EC 6.1.1.17). Catalysed by glutamyl-tRNA synthetase: gltX (J4P68_0000795).
2) L-Glutamyl-tRNA(Glu) => (S)-4-Amino-5-oxopentanoate. Reaction R04109. No gene is listed for this step.
3) (S)-4-Amino-5-oxopentanoate => 5-Aminolevulinate. 5-Aminolevulinate <=> (S)-4-Amino-5-oxopentanoate (R02272, EC 5.4.3.8). Catalysed by glutamate-1-semialdehyde 2,1-aminomutase: J4P68_0008820, J4P68_0034105.
4) 5-Aminolevulinate => Porphobilinogen. 2 5-Aminolevulinate <=> Porphobilinogen + 2 H2O (R00036, EC 4.2.1.24). Catalysed by porphobilinogen synthase: hemB (J4P68_0001735).
5) Porphobilinogen => Hydroxymethylbilane. 4 Porphobilinogen + H2O <=> Hydroxymethylbilane + 4 Ammonia (R00084, EC 2.5.1.61). Catalysed by hydroxymethylbilane synthase: hemC (J4P68_0029870).
6) Hydroxymethylbilane => Uroporphyrinogen III. Hydroxymethylbilane <=> Uroporphyrinogen III + H2O (R03165, EC 4.2.1.75). Catalysed by uroporphyrinogen-III synthase: J4P68_0006630, J4P68_0018915.
7) Uroporphyrinogen III => Coproporphyrinogen III. Uroporphyrinogen III <=> Coproporphyrinogen III + 4 CO2 (R03197, EC 4.1.1.37). Catalysed by uroporphyrinogen decarboxylase: hemE (J4P68_0028680).
8) Coproporphyrinogen III => Protoporphyrinogen IX. Coproporphyrinogen III + Oxygen <=> Protoporphyrinogen IX + 2 CO2 + 2 H2O (R03220, EC 1.3.3.3). Catalysed by coproporphyrinogen III oxidase: hemF (J4P68_0029105). Alternatively: Coproporphyrinogen III + 2 S-Adenosyl-L-methionine <=> Protoporphyrinogen IX + 2 CO2 + 2 L-Methionine + 2 5'-Deoxyadenosine (R06895, EC 1.3.98.3). Catalysed by oxygen-independent coproporphyrinogen III oxidase: hemN (J4P68_0025170), hemN (J4P68_0025265), J4P68_0025490, hemN (J4P68_0027585).
9) Protoporphyrinogen IX => Protoporphyrin. Protoporphyrinogen IX + 3 Acceptor <=> Protoporphyrin + 3 Reduced acceptor (R12605, EC 1.3.99.-). Catalysed by protoporphyrinogen IX oxidase: hemJ (J4P68_0019305).
10) Protoporphyrin => Heme. Protoporphyrin + Fe2+ <=> Heme + 2 H+ (R00310, EC 4.98.1.1). Catalysed by protoporphyrin/coproporphyrin ferrochelatase: hemH (J4P68_0013010).

Further reactions
  Coproporphyrin III => Fe-coproporphyrin III. Fe-coproporphyrin III + 2 H+ <=> Coproporphyrin III + Fe2+ (R11329, EC 4.99.1.9). Catalysed by protoporphyrin/coproporphyrin ferrochelatase: hemH.
  Glycine => 5-Aminolevulinate. Succinyl-CoA + Glycine <=> 5-Aminolevulinate + CoA + CO2 (R00830, EC 2.3.1.37). Catalysed by 5-aminolevulinate synthase: hemA (J4P68_0015485).
  Sirohydrochlorin => Siroheme. Siroheme + 2 H+ <=> Fe2+ + Sirohydrochlorin (R02864, EC 4.99.1.4). Catalysed by uroporphyrin-III C-methyltransferase / precorrin-2 dehydrogenase / sirohydrochlorin ferrochelatase: cysG.
  Cob(II)yrinate a,c diamide => Cob(I)yrinate a,c diamide. 2 Cob(II)yrinate a,c diamide + Reduced FMN <=> 2 Cob(I)yrinate a,c diamide + FMN + 2 H+ (R05218, EC 1.16.8.-). Catalysed by cob(II)yrinic acid a,c-diamide reductase: J4P68_0016280.
  Cob(I)yrinate a,c diamide => Adenosyl cobyrinate a,c diamide. Cob(I)yrinate a,c diamide + ATP <=> Adenosyl cobyrinate a,c diamide + Triphosphate (R05220, EC 2.5.1.17). Catalysed by cob(I)alamin adenosyltransferase: J4P68_0014825; cob(I)alamin adenosyltransferase: cobO.
  Uroporphyrinogen I => Coproporphyrinogen I. Uroporphyrinogen I <=> Coproporphyrinogen I + 4 CO2 (R04972, EC 4.1.1.37). Catalysed by uroporphyrinogen decarboxylase: hemE.
  Fe2+ => Fe3+. Oxygen + 4 Fe2+ + 4 H+ <=> 4 Fe3+ + 2 H2O (R00078, EC 1.16.3.1). Catalysed by bacterioferritin: bfr (J4P68_0006250), bfr (J4P68_0029410).
  Heme => Heme O. Heme + H2O + trans,trans-Farnesyl diphosphate <=> Heme O + Diphosphate (R07411, EC 2.5.1.141). Catalysed by heme o synthase: J4P68_0004185, J4P68_0023065.
  Heme O => Heme A. Heme O + H2O + 2 Acceptor <=> Heme A + 2 Reduced acceptor (R07412, EC 1.17.99.9). Catalysed by heme a synthase: J4P68_0001465.
  Heme => Biliverdin-IX-delta + Fe2+. Heme + 3 Reduced acceptor + 3 Oxygen <=> Biliverdin-IX-delta + CO + Fe2+ + 3 Acceptor + 3 H2O (R11816, EC 1.14.99.58). Catalysed by heme oxygenase (biliverdin-IX-beta and delta-forming): J4P68_0016100.
  Heme => Biliverdin-IX-beta + Fe2+. Heme + 3 Reduced acceptor + 3 Oxygen <=> Biliverdin-IX-beta + CO + Fe2+ + 3 Acceptor + 3 H2O (R11817, EC 1.14.99.58). Catalysed by heme oxygenase (biliverdin-IX-beta and delta-forming): J4P68_0016100.
  Cob(I)alamin => Cobamide coenzyme. ATP + Cob(I)alamin <=> Triphosphate + Cobamide coenzyme (R01492, EC 2.5.1.17). Catalysed by cob(I)alamin adenosyltransferase: J4P68_0014825; cob(I)alamin adenosyltransferase: cobO.
  Cobinamide => Adenosyl cobinamide. ATP + Cobinamide <=> Triphosphate + Adenosyl cobinamide (R07268, EC 2.5.1.17). Catalysed by cob(I)alamin adenosyltransferase: J4P68_0014825; cob(I)alamin adenosyltransferase: cobO.

Name of this pathway: Porphyrin metabolism - Bradyrhizobium quebecense
KEGG pathway bqb00860
Class: Metabolism > Metabolism of cofactors and vitamins

Porphyrins are a group of chemical compounds with the backbone ring structure consisting of four linked pyrrole units. Metal complexes of porphyrins, as well as those of corrinoids with the one-carbon shorter ring structure, play important biological roles. They include iron-containing heme, magnesium-containing chlorophyll, nickel-containing coenzyme F430 and cobalt-containing cobamide (such as vitamin B12 coenzyme) as shown in this map.

Modules complete in this genome
  Cobalamin biosynthesis, cobyrinate a,c-diamide => cobalamin (M00122)
  Cobalamin biosynthesis, aerobic, uroporphyrinogen III => precorrin 2 => cobyrinate a,c-diamide (M00925)
